Glycosphingolipid biosynthesis - lacto and neolacto series - Rhagoletis zephyria (snowberry fruit fly)
KEGG pathway rze00601
Organism: Rhagoletis zephyria (snowberry fruit fly) (Eukaryotes > Animals > Insects > Diptera)
The steps and any description are KEGG's general ones. This genome's genes are matched to them by orthology.
Class: Metabolism > Glycan biosynthesis and metabolism

## Reactions
* Paragloboside => IV4Gala-nLc4-Cer. UDP-D-galactose + Paragloboside <=> UDP + IV4Gala-nLc4-Cer (R11375, EC 2.4.1.228). Catalysed by lactosylceramide 4-alpha-galactosyltransferase: alpha4GT1 (108360607).
